Reactions without an EC number in the metabolic network seed_Seed224324_1 of Aquifex aeolicus (strain VF5)

- H(+) (translocated) <=> H(+) [extracellular region]
- H(+) (translocated) <=> H(+) [cytoplasm]
- Glycolate oxidase (rxn08655): ubiquinol-8 + glyoxylate <=> ubiquinone-8 + glycolate [cytoplasm]. Genes: peg.1226
- Glycolate oxidase (rxn08657): 2-demethylmenaquinone-8 + glycolate => 2-demethylmenaquinol-8 + glyoxylate [cytoplasm]. Genes: peg.1226
- heptosyltransferase III (LPS core synthesis) (rxn08712): ADP-L-glycero-beta-D-manno-heptose + phospho-heptosyl-heptosyl-Kdo2-lipidA <=> ADP + H(+) + inner core oligosaccharide-lipid A [cytoplasm]
- thiazole phosphate synthesis (rxn09310): ATP + L-tyrosine + 1-deoxy-D-xylulose 5-phosphate + L-cysteine => 4-hydroxybenzyl alcohol + L-alanine + diphosphate + AMP + CO2 + H(+) + 4-methyl-5-(2-phosphooxyethyl)-thiazole + H2O [cytoplasm]. Genes: (peg.1510 and peg.523) or (peg.1510 and peg.730)
- R06063 (rxn04132): (S)-5-hydroxyisourate + H2O => (R)-allantoin + CO2 [cytoplasm]
- R06605 (rxn04457): (S)-2-oxo-4-hydroxy-4-carboxy-5-ureidoimidazoline + H(+) => (R)-allantoin + CO2 [cytoplasm]
- R06064 (rxn04133): (S)-5-hydroxyisourate + H2O => CO2 + allantoin [cytoplasm]
- NCAIR synthetase and NCAIR mutase (rxn05229): hydrogencarbonate + 5-amino-1-(5-phospho-beta-D-ribosyl)imidazole + ATP => ADP + H(+) + 5-amino-1-(5-phospho-D-ribosyl)imidazole-4-carboxylate + phosphate [cytoplasm]. Genes: peg.183 and peg.818
- 1,4-alpha-glucan-branching enzyme (rxn05740): alpha-D-glucose 1-phosphate + glycogen(n-1) <=> Glycogen + phosphate [cytoplasm]. Genes: peg.507
- rhamnosyltransferase I (LPS core biosynthesis) (rxn09225): inner core oligosaccharide-lipid A with Kdo(III) (E. coli) + dTDP-beta-L-rhamnose <=> dTDP + inner core oligosaccharide lipid A [cytoplasm]
- 4-amino-5-hydroxymethyl-2-methylpyrimidine synthetase (rxn09997): 2 4-amino-5-hydroxymethyl-2-methylpyrimidine + 2 H(+) + 2 glycolaldehyde + O2 + 2 phosphate <=> 2 5-amino-1-(5-phospho-beta-D-ribosyl)imidazole + 2 H2O [cytoplasm]. Genes: peg.838
- 2-octaprenyl-6-methoxyphenol hydroxylase (rxn12224): 2-methoxy-6-(all-trans-octaprenyl)phenol + O2 => 6-methoxy-2-all-trans-octaprenyl-1,4-benzoquinone + H2O [cytoplasm]
- methionyl aminopeptidase (rxn12634): glycine + L-glutamate <=> Gly glu L + H2O [cytoplasm]. Genes: peg.1452 or peg.64
- methionyl aminopeptidase (rxn12636): L-alanine + L-methionine <=> Met L ala L + H2O [cytoplasm]. Genes: peg.1452 or peg.64
- methionyl aminopeptidase (rxn12638): Gly pro L + H2O => L-proline + glycine [cytoplasm]. Genes: peg.1452 or peg.64
- methionyl aminopeptidase (rxn12640): L-alanine + L-glutamate <=> Ala L glu L + H2O [cytoplasm]. Genes: peg.1452 or peg.64
- methionyl aminopeptidase (rxn12644): L-alanine + L-threonine <=> Ala L Thr L + H2O [cytoplasm]. Genes: peg.1452 or peg.64
- methionyl aminopeptidase (rxn12645): L-asparagine + glycine <=> Gly asn L + H2O [cytoplasm]. Genes: peg.1452 or peg.64
- LPS heptose kinase II (LPS core synthesis) (rxn08709): ADP + H(+) + phospho-heptosyl-phospho-heptosyl-heptosyl-Kdo2-lipidA <=> ATP + inner core oligosaccharide-lipid A [cytoplasm]
- glucosyltransferase I (LPS core synthesis) (rxn08618): UDP + galactosyl-inner core polysaccharide-lipid A <=> UDP-alpha-D-glucose + inner core oligosaccharide lipid A [cytoplasm]
- Peptidoglycan subunit synthesis (rxn10199): di-trans,octa-cis-undecaprenyl diphosphate + Peptidoglycan polymer (n subunits) <=> di-trans,octa-cis-undecaprenyl diphospho-[N-acetyl-alpha-D-glucosaminyl-(1->4)]-N-acetyl-alpha-D-muramoyl-L-alanyl-D-glutamyl-meso-2,6-diaminopimeloyl-D-alanyl-D-alanine + Peptidoglycan polymer (n-1 subunits) [cytoplasm]
- heptosyltransferase IV (LPS core synthesis) (rxn08713): ADP-L-glycero-beta-D-manno-heptose + glucosyl-glucosyl-galactosyl-glucosyl-inner core oligosaccharide lipid A + 3 H(+) <=> ADP + Core oligosaccharide lipid A [cytoplasm]
- 3-deoxy-D-manno-octulosonic acid transferase III (LPS core biosynthesis) (rxn08954): CMP + inner core oligosaccharide-lipid A with Kdo(III) (E. coli) + H(+) <=> CMP-3-deoxy-beta-D-manno-octulosonate + phospho-heptosyl-phospho-heptosyl-heptosyl-Kdo2-lipidA [cytoplasm]
- succinate dehyrdogenase (rxn10126): FADH2 + ubiquinone-8 + 2 H(+) => FAD + ubiquinol-8 [cytoplasm]. Genes: (peg.403 and peg.430) or (peg.430 and peg.467)
- Trimethylamine N-oxide reductase (demethylmenaquinol 8) (rxn09315): trimethylamine + 2-demethylmenaquinone-8 + H2O <=> H(+) + 2-demethylmenaquinol-8 + trimethylamine N-oxide [cytoplasm]. Genes: peg.857 and peg.858 and peg.859
- [Acyl-carrier-protein] acetyltransferase (rxn05458): hexadecanoyl-CoA + ACP <=> CoA + palmitoyl-[acyl-carrier protein] [cytoplasm]. Genes: peg.618
- [Acyl-carrier-protein] acetyltransferase (rxn05457): tetradecanoyl-CoA + ACP <=> CoA + myristoyl-[acyl-carrier protein] [cytoplasm]. Genes: peg.618
- galactosyltransferase I (LPS core synthesis) (rxn08583): UDP + galactosyl-glucosyl-inner core oligosaccharide lipid A + H(+) <=> UDP-alpha-D-glucose + galactosyl-inner core polysaccharide-lipid A [cytoplasm]
- glucosyltransferase II (LPS core synthesis) (rxn08619): UDP + glucosyl-galactosyl-glucosyl-inner core oligosaccharide lipid A + H(+) <=> UDP-alpha-D-glucose + galactosyl-glucosyl-inner core oligosaccharide lipid A [cytoplasm]
- glucosyltransferase III (LPS core synthesis) (rxn08620): UDP + glucosyl-glucosyl-galactosyl-glucosyl-inner core oligosaccharide lipid A + H(+) <=> UDP-alpha-D-glucose + glucosyl-galactosyl-glucosyl-inner core oligosaccharide lipid A [cytoplasm]
- R03314 (rxn02374): L-glutamate 5-semialdehyde => (S)-1-pyrroline-5-carboxylate + H(+) + H2O [cytoplasm]
- LPS heptose kinase I (LPS core synthesis) (rxn08708): ADP + H(+) + phospho-heptosyl-heptosyl-Kdo2-lipidA <=> heptosyl-heptosyl-kdo2-lipidA + ATP [cytoplasm]
- Glycolate oxidase (rxn08656): menaquinone-8 + glycolate => menaquinol-8 + glyoxylate [cytoplasm]. Genes: peg.1226
- 2C-methyl-D-erythritol 2,4 cyclodiphosphate dehydratase (rxn05293): 2-C-methyl-D-erythritol 2,4-cyclic diphosphate + NADH => NAD(+) + (2E)-4-hydroxy-3-methylbut-2-enyl diphosphate + H2O [cytoplasm]. Genes: peg.1076
- Trimethylamine N-oxide reductase (menaquinol 8) (rxn09313): trimethylamine + menaquinone-8 + H2O <=> menaquinol-8 + H(+) + trimethylamine N-oxide [cytoplasm]. Genes: peg.857 and peg.858 and peg.859
- RXN0-5061.c (rxn08711): ADP-L-glycero-beta-D-manno-heptose + L-alpha-D-Hep-(1->5)-[alpha-Kdo-(2->4)]-alpha-Kdo-(2->6)-lipid A (E. coli) <=> ADP + heptosyl-heptosyl-kdo2-lipidA + H(+) [cytoplasm]. Genes: peg.113
- S-adenosylmethione:2-demethylmenaquinone methyltransferase (rxn10094): S-adenosyl-L-methionine + 2-demethylmenaquinone-8 => S-adenosyl-L-homocysteine + menaquinone-8 + H(+) [cytoplasm]. Genes: peg.245 or peg.886
- Dimethyl sulfoxide reductase (Menaquinol 8) (rxn08354): menaquinol-8 + dimethyl sulfoxide <=> menaquinone-8 + dimethyl sulfide + H2O [cytoplasm]. Genes: peg.857 and peg.858 and peg.859
- R04175 (rxn02916): 6-amino-2-oxohexanoate => Delta(1)-piperideine-2-carboxylate + H2O [cytoplasm]
- Dimethyl sulfoxide reductase (Demethylmenaquinol 8) (rxn08356): 2-demethylmenaquinone-8 + dimethyl sulfide + H2O <=> 2-demethylmenaquinol-8 + dimethyl sulfoxide [cytoplasm]. Genes: peg.857 and peg.858 and peg.859
- (bio00035): 0.140266679860475 UTP + 0.20910125423645 GTP + 0.129876555426366 CTP + 0.00471242145964234 (6S)-5,6,7,8-tetrahydrofolate + 0.500058227660912 L-alanine + 0.0926226477873489 L-histidine + 0.234678731191541 L-asparagine + 0.215425708898665 L-proline + 0.00471242145964234 CoA + 0.00471242145964234 spermidine + 0.00471242145964234 Ca(2+) + 0.00471242145964234 S-adenosyl-L-methionine + 0.00471242145964234 (6R)-10-formyltetrahydrofolate + 0.00471242145964234 (6S)-5-methyl-5,6,7,8-tetrahydrofolate + 0.00471242145964234 FAD + 0.333545602425228 L-lysine + 0.438656697105253 L-leucine + 0.234678731191541 L-aspartate + 0.2825511109468 L-isoleucine + 0.0290879211175021 di-trans,octa-cis-undecaprenyl diphosphate + 0.0551573071093201 L-tryptophan + 0.00471242145964234 NAD(+) + 0.00471242145964234 NADP(+) + 0.411598395504455 L-valine + 0.00471242145964234 ubiquinone-8 + 0.00471242145964234 heme b + 40.1701382876085 ATP + 0.13425080409627 L-tyrosine + 0.00471242145964234 Fe(2+) + 0.00471242145964234 Fe(3+) + 0.00471242145964234 Zn(2+) + 0.246646826130356 L-threonine + 0.00471242145964234 pyridoxal 5'-phosphate + 0.00471242145964234 Mn(2+) + 0.00471242145964234 thiamine diphosphate + 0.00471242145964234 riboflavin + 0.0133212546012946 dATP + 0.59580298717143 glycine + 0.0101736857431003 dGTP + 0.0101736857431003 dCTP + 0.256013161299863 L-glutamine + 0.0133212546012946 dTTP + 0.0290879211175021 Core oligosaccharide lipid A + 0.0408791208791209 Dianteisoheptadecanoylphosphatidylglycerol + 0.0408791208791209 Diisoheptadecanoylphosphatidylglycerol + DNA replication + 0.00471242145964234 sulfate + 0.00471242145964234 Mg(2+) + 0.00471242145964234 Cu(2+) + 0.00471242145964234 chloride + 0.0408791208791209 Phosphatidylglycerol dioctadecanoyl + 0.209701837406189 L-serine + 0.0889801841103183 L-cysteine + 0.149341010758254 L-methionine + 0.288274982439277 L-arginine + 0.00471242145964234 ACP + 0.256013161299863 L-glutamate + 0.180562127989944 L-phenylalanine + 0.0290879211175021 Peptidoglycan polymer (n subunits) + Protein biosynthesis + RNA transcription + 0.00471242145964234 Co(2+) + 0.00471242145964234 K(+) + 34.7964804613849 H2O => biomass + 40 ADP + 0.602392896443041 diphosphate + 0.00471242145964234 Apoprotein [acyl carrier protein] + 0.0290879211175021 Peptidoglycan polymer (n-1 subunits) + 39.9952875785404 phosphate [cytoplasm]
